A KEGG organism pathway
Organism: Nocardiopsis dassonvillei (Prokaryotes > Bacteria > Actinomycetota > Nocardiopsis)
Derived from the reference map by orthology, which does not show that the pathway is active here.

Reactions:
* Homogentisate => 4-Maleylacetoacetate. Homogentisate + Oxygen <=> 4-Maleylacetoacetate (R02519, EC 1.13.11.5). Catalysed by homogentisate 1,2-dioxygenase: Ndas_1868.
* 4-Fumarylacetoacetate => Fumarate + Acetoacetate. Acetoacetate + Fumarate <=> 4-Fumarylacetoacetate + H2O (R01364, EC 3.7.1.2). Catalysed by fumarylacetoacetase: Ndas_1870.
* Acrylic acid => Propenoyl-CoA. Acetyl-CoA + Acrylic acid <=> Acetate + Propenoyl-CoA (R05509, EC 2.8.3.12). Catalysed by glutaconate CoA-transferase, subunit A: Ndas_2285; glutaconate CoA-transferase, subunit B: Ndas_2284.
* Acrylamide => Acrylic acid. Acrylic acid + Ammonia <=> Acrylamide + H2O (R05551, EC 3.5.1.4). Catalysed by amidase: Ndas_3416.
* 3-Vinylcatechol => 2-Hydroxy-6-oxoocta-2,4,7-trienoate. 3-Vinylcatechol + Oxygen <=> 2-Hydroxy-6-oxoocta-2,4,7-trienoate (R05404, EC 1.13.11.2). Catalysed by catechol 2,3-dioxygenase: Ndas_2714.
* 2-Phenylacetamide => Phenylacetic acid. 2-Phenylacetamide + H2O <=> Phenylacetic acid + Ammonia (R02540, EC 3.5.1.4). Catalysed by amidase: Ndas_3416.

Name of this pathway: Styrene degradation - Nocardiopsis dassonvillei
KEGG pathway nda00643
Class: Metabolism > Xenobiotics biodegradation and metabolism
